Carbohydrate-active enzymes of one genome, by CAZy family (locus or protein name [GenBank protein]).
Glycoside Hydrolases (GH) in 33 proteins; GlycosylTransferases (GT) in 51 proteins; Polysaccharide Lyases (PL) in 3 proteins; Carbohydrate Esterases (CE) in 4 proteins; Auxiliary Activitys (AA) in 1 proteins; Carbohydrate-Binding Modules (CBM) in 9 proteins

GH3
  QG303_11580 [WGT36168.1]
  QG303_09975 (NagZ) [WGT36611.1]
  QG303_21440 (BglX) [WGT32907.1]
GH13
  QG303_10580 [WGT35983.1]
  QG303_03525 (TreC) [WGT34642.1]
  QG303_10520 [WGT35971.1]
  QG303_10525 (TreS) [WGT35972.1]
GH15
  QG303_15755 [WGT31840.1]
GH16
  QG303_16315 [WGT31939.1]
GH17
  QG303_19970 [WGT32625.1]
GH17+GT2
  QG303_22510 [WGT33110.1]
GH19
  QG303_22110 [WGT33035.1]
GH23
  QG303_09910 [WGT35854.1]
  QG303_22935 (MltF) [WGT33192.1]
  QG303_00560 [WGT34079.1]
GH23+CBM50+CBM50
  QG303_12985 [WGT36435.1]
GH65
  QG303_13980 [WGT31515.1]
GH73
  QG303_20450 (FlgJ) [WGT32720.1]
GH77
  QG303_10585 (MalQ) [WGT35984.1]
GH102
  QG303_07175 [WGT35335.1]
GH103
  QG303_05650 (MltB) [WGT35045.1]
  QG303_05615 [WGT35039.1]
GH104
  QG303_12700 [WGT36381.1]
GH186
  QG303_22750 [WGT33155.1]
  QG303_25945 [WGT33761.1]
GHnc
  QG303_10100 [WGT35891.1]
  QG303_12230 [WGT36291.1]
  QG303_01170 (MltG) [WGT34195.1]
  QG303_05645 [WGT35044.1]
GT2
  QG303_00710 [WGT34106.1]
  QG303_10550 [WGT35977.1]
  QG303_21040 [WGT32832.1]
  QG303_00745 [WGT34113.1]
  QG303_25440 [WGT33665.1]
  QG303_00670 [WGT36727.1]
  QG303_16330 [WGT31942.1]
  QG303_17835 [WGT32217.1]
  QG303_26875 (PgaC) [WGT33934.1]
  QG303_23145 (Alg8) [WGT36708.1]
  QG303_20395 [WGT32710.1]
  QG303_25655 [WGT33706.1]
  QG303_17830 [WGT32216.1]
GT2+GT2+GTnc
  QG303_20435 [WGT32718.1]
GT4
  QG303_09145 [WGT35705.1]
  QG303_00690 [WGT34103.1]
  QG303_16340 [WGT31944.1]
  QG303_00685 [WGT34102.1]
  QG303_17845 [WGT32219.1]
  QG303_25475 [WGT33672.1]
  QG303_09150 [WGT35706.1]
  QG303_23475 [WGT33297.1]
  QG303_09155 [WGT35707.1]
  QG303_16345 [WGT31945.1]
  QG303_09115 [WGT35699.1]
  QG303_09110 [WGT35698.1]
  QG303_00700 [WGT36729.1]
  QG303_10115 [WGT35894.1]
  QG303_02755 [WGT36567.1]
  QG303_21240 [WGT32870.1]
GT5
  QG303_10595 (GlgA) [WGT35986.1]
GT9
  QG303_25485 (WaaF) [WGT33674.1]
  QG303_25480 (WaaC) [WGT33673.1]
GT19
  QG303_22395 (LpxB) [WGT36705.1]
GT26
  QG303_16350 [WGT31946.1]
GT28
  QG303_04025 (MurG) [WGT34738.1]
GT30
  QG303_25365 (WaaA) [WGT33650.1]
GT35
  QG303_26055 [WGT33782.1]
GT44
  QG303_24745 [WGT33532.1]
GT51
  QG303_25800 [WGT33733.1]
  QG303_07460 (MtgA) [WGT35389.1]
  QG303_04635 (MrcB) [WGT34850.1]
GT104
  QG303_00460 (EarP) [WGT34059.1]
GT119
  QG303_05655 (RodA) [WGT36585.1]
  QG303_04030 (FtsW) [WGT36574.1]
GT121
  QG303_17840 [WGT32218.1]
GTnc
  QG303_00740 [WGT34112.1]
  QG303_20375 (PseG) [WGT32706.1]
  QG303_12180 [WGT36281.1]
PL5
  QG303_23175 [WGT33239.1]
PL7
  QG303_07100 [WGT35320.1]
  QG303_16270 [WGT31930.1]
CE4
  QG303_15020 (PuuE) [WGT31706.1]
CE4+GH153
  QG303_26880 (PgaB) [WGT33935.1]
CE9
  QG303_22895 (NagA) [WGT33184.1]
CE11
  QG303_03995 (LpxC) [WGT34732.1]
AA10
  QG303_19450 [WGT32523.1]
CBM48+GH13
  QG303_10530 (GlgB) [WGT35973.1]
  QG303_10570 (GlgX) [WGT35981.1]
  QG303_10590 (TreZ) [WGT35985.1]
CBM50
  QG303_25195 [WGT33617.1]
  QG303_22310 [WGT33074.1]
  QG303_26425 (LysM) [WGT33849.1]
  QG303_12245 [WGT36294.1]
  QG303_09360 [WGT35747.1]

Name of this entry: Pseudomonas atacamensis MGMM4.